Pathway: Nucleotide excision repair - Brevibacterium koreense
KEGG pathway bkr03420
Organism: Brevibacterium koreense (Prokaryotes > Bacteria > Actinomycetota > Brevibacterium)
Genes are placed on KEGG's reference pathway by orthology. The organism may not use every step.
Class: Genetic Information Processing > Replication and repair

[Genes]
- mfd (AAFP32_05225): (GenBank) transcription-repair coupling factor [K03723; EC 5.6.2.4]
- uvrA (AAFP32_08725): (GenBank) excinuclease ABC subunit UvrA [K03701]
- AAFP32_11560: ABC transporter [K03701]
- uvrB (AAFP32_08745): (GenBank) excinuclease ABC subunit UvrB [K03702]
- uvrC (AAFP32_08720): (GenBank) excinuclease ABC subunit UvrC [K03703]
- AAFP32_05175: UvrD-helicase domain-containing protein [K03657; EC 5.6.2.4]
- AAFP32_06960: ATP-dependent DNA helicase [K03657; EC 5.6.2.4]
- AAFP32_06975: ATP-dependent DNA helicase UvrD2 [K03657; EC 5.6.2.4]
- polA (AAFP32_08770): (GenBank) DNA polymerase I [K02335; EC 2.7.7.7]
- ligA (AAFP32_11305): (GenBank) NAD-dependent DNA ligase LigA [K01972; EC 6.5.1.2]
- AAFP32_13655: DNA repair helicase XPB [K10843; EC 5.6.2.4]
